Organism: Nymphaea colorata

Inferred computationally, by protein orthology, from the curated rice pathway; names of forms and residue numbers follow that pathway's proteins.

Steps (the source gives no order):

Step 1: Formation of L-Gln from L-Glu in cytosol
NH3 + ATP + L-Glu → ADP + L-Gln + Pi
Compartment: cytosol
Catalysed by: Homologues of glutamate-ammonia ligase, glutamine synthetase activity (EC 6.3.1.2)
Where:
  L-Glu = L-glutamate(1-)
  L-Gln = L-glutamine zwitterion
  Homologues of glutamate-ammonia ligase = any of NC8G0215040, NC2G0035060
Leads on, in another pathway, to: L-glutamine+2-oxaloglutarate+ 2 reduced ferredoxins->2 L-glutamate+2 oxidized ferredoxins; glutamate synthesis (NADH dependent) plastidic

Step 2: Formation of L-Gln from L-Glu in plastid
ATP + L-Glu + NH3 → ADP + L-Gln + Pi
Compartment: plastid stroma
Catalysed by: NC9G0171550, glutamine synthetase activity (EC 6.3.1.2)
Leads on, in another pathway, to: Conversion of L-Gln to L-Glu catalyzed by NADH-GOGAT; Conversion of L-Gln to L-Glu catalyzed by Fd-GOGAT

Genes (3): NC2G0035060, NC8G0215040, NC9G0171550

Pathway: Glutamine biosynthesis I
Plant Reactome R-NCO-1119293; GO: L-glutamine biosynthetic process (GO:1901704)

Parent pathway: Amino acid biosynthesis